EMBL GEMs Agromyces aureus AR33: Purine and Pyrimidine Biosynthesis
Organism: Agromyces aureus AR33
21 reactions and 24 genes.
The model file names no subsystems; reactions are grouped by the subsystem or pathway that their identifiers have in BiGG, VMH, KEGG or MetaCyc, so a group may be only a fragment of its pathway.

reaction | equation | compartment | EC | gene rule | PMID
ADSS: Adenylosuccinate synthase | L-Aspartate + GTP + IMP → N6-(1,2-Dicarboxyethyl)-AMP + GDP + 2 H+ + Phosphate | cytosol | 6.3.4.4 | WP_067880185.1 | -
ADSL1r: Adenylsuccinate lyase | N6-(1,2-Dicarboxyethyl)-AMP ⇌ AMP + Fumarate | cytosol | 4.3.2.2 | WP_067880868.1 | -
ADSL2r: Adenylosuccinate lyase | (S)-2-[5-Amino-1-(5-phospho-D-ribosyl)imidazole-4-carboxamido]succinate ⇌ 5-Amino-1-(5-Phospho-D-ribosyl)imidazole-4-carboxamide + Fumarate | cytosol | 4.3.2.2 | WP_067880868.1 | -
AICART: Phosphoribosylaminoimidazolecarboxamide formyltransferase | 10-Formyltetrahydrofolate + 5-Amino-1-(5-Phospho-D-ribosyl)imidazole-4-carboxamide ⇌ 5-Formamido-1-(5-phospho-D-ribosyl)imidazole-4-carboxamide + 5,6,7,8-Tetrahydrofolate | cytosol | 2.1.2.3 | WP_067874279.1 | -
IMPC: IMP cyclohydrolase | H2O + IMP ⇌ 5-Formamido-1-(5-phospho-D-ribosyl)imidazole-4-carboxamide | cytosol | 3.5.4.10 | WP_067874279.1 | -
GARFT: Phosphoribosylglycinamide formyltransferase | 10-Formyltetrahydrofolate + N1-(5-Phospho-D-ribosyl)glycinamide ⇌ N2-Formyl-N1-(5-phospho-D-ribosyl)glycinamide + H+ + 5,6,7,8-Tetrahydrofolate | cytosol | 2.1.2.2 | WP_067881563.1 | -
PRFGS: Phosphoribosylformylglycinamidine synthase | ATP + N2-Formyl-N1-(5-phospho-D-ribosyl)glycinamide + L-Glutamine + H2O → ADP + 2-(Formamido)-N1-(5-phospho-D-ribosyl)acetamidine + L-Glutamate + H+ + Phosphate | cytosol | 6.3.5.3 | WP_067880078.1 and WP_067882548.1 | -
PRAIS: Phosphoribosylaminoimidazole synthase | ATP + 2-(Formamido)-N1-(5-phospho-D-ribosyl)acetamidine → ADP + 5-amino-1-(5-phospho-D-ribosyl)imidazole + 2 H+ + Phosphate | cytosol | 6.3.3.1 | WP_084003770.1 | -
ASPCT: Aspartate carbamoyltransferase | L-Aspartate + Carbamoyl phosphate → N-Carbamoyl-L-aspartate + H+ + Phosphate | cytosol | 2.1.3.2 | WP_067876081.1 | -
DHORTS: Dihydroorotase | (S)-Dihydroorotate + H2O ⇌ N-Carbamoyl-L-aspartate + H+ | cytosol | 3.5.2.3 | WP_067876084.1 or WP_067880377.1 | -
CTPS2: CTP synthase (glutamine) | ATP + L-Glutamine + H2O + UTP → ADP + CTP + L-Glutamate + 2 H+ + Phosphate | cytosol | 6.3.4.2 | WP_067877496.1 | -
DHORD2: Dihydoorotic acid dehydrogenase (quinone8) | (S)-Dihydroorotate + Ubiquinone-8 → Orotate + Ubiquinol-8 | cytosol | - | WP_067877086.1 | -
ORPT: Orotate phosphoribosyltransferase | Orotidine 5'-phosphate + Diphosphate ⇌ Orotate + 5-Phospho-alpha-D-ribose 1-diphosphate | cytosol | 2.4.2.10 | WP_067880298.1 | -
GLUPRT: Glutamine phosphoribosyldiphosphate amidotransferase | L-Glutamine + H2O + 5-Phospho-alpha-D-ribose 1-diphosphate → L-Glutamate + Diphosphate + 5-Phospho-beta-D-ribosylamine | cytosol | 2.4.2.14 | WP_067877593.1 or WP_067880022.1 | -
PRAGSr: Phosphoribosylglycinamide synthase | ATP + Glycine + 5-Phospho-beta-D-ribosylamine ⇌ ADP + N1-(5-Phospho-D-ribosyl)glycinamide + H+ + Phosphate | cytosol | 6.3.4.13 | WP_067880045.1 | -
DHORD5: Dihydroorotic acid (menaquinone-8) | (S)-Dihydroorotate + Menaquinone 8 → Menaquinol 8 + Orotate | cytosol | - | WP_067877086.1 | -
IMPD: IMP dehydrogenase | H2O + IMP + NAD+ → H+ + NADH + Xanthosine 5'-phosphate | cytosol | 1.1.1.205 | WP_067878811.1 or (WP_067878241.1 and WP_067878811.1 and WP_067878817.1) | -
GMPS: GMP synthase | ATP + Ammonium + Xanthosine 5'-phosphate → AMP + GMP + 2 H+ + Diphosphate | cytosol | 6.3.5.2 | WP_067872283.1 | -
GMPS2: GMP synthase | ATP + L-Glutamine + H2O + Xanthosine 5'-phosphate → AMP + L-Glutamate + GMP + 2 H+ + Diphosphate | cytosol | 6.3.5.2 | WP_067872283.1 or WP_067878795.1 or WP_067879067.1 | -
OMPDC: Orotidine-5'-phosphate decarboxylase | H+ + Orotidine 5'-phosphate → CO2 + UMP | cytosol | 4.1.1.23 | WP_067876093.1 | -
PRASCSi: Phosphoribosylaminoimidazolesuccinocarboxamide synthase | 5-amino-1-(5-phospho-D-ribosyl)imidazole-4-carboxylate + L-Aspartate + ATP → (S)-2-[5-Amino-1-(5-phospho-D-ribosyl)imidazole-4-carboxamido]succinate + ADP + H+ + Phosphate | cytosol | 6.3.2.6 | WP_067880048.1 | -